Menaquinone biosynthesis in Acetobacter persici

Class: Quinol/quinone metabolism. Proteins placed by automatic annotation (unreviewed entries).

Sub-pathway: menaquinol from 1,4-dihydroxy-2-naphthoate
Step 2 of 2: demethylmenaquinone methyltransferase (EC 2.1.1.163); 2-methoxy-6-polyprenyl-1,4-benzoquinol methylase (EC 2.1.1.201). Genes: ubiE_1 (DmAi_06270, A0A1U9LC26), ubiE_2 (DmAi_13920, A0A6V8I6Y2)
  a 2-demethylmenaquinol + S-adenosyl-L-methionine = a menaquinol + S-adenosyl-L-homocysteine + H(+) [RHEA:42640]
  a 2-methoxy-6-(all-trans-polyprenyl)benzene-1,4-diol + S-adenosyl-L-methionine = a 5-methoxy-2-methyl-3-(all-trans-polyprenyl)benzene-1,4-diol + S-adenosyl-L-homocysteine + H(+) [RHEA:28286]
